Organism: Hahella chejuensis KCTC 2396, genome GCF_000012985.1 (Gammaproteobacteria); 6 of 7 orthologous groups of one pathway present.

- PncA, Ureidoacrylate amidohydrolase (COG1335; EC 3.5.1.110): HCH_RS01155 (WP_011394246.1, 195 aa), HCH_RS09310 (WP_011395957.1, 185 aa), HCH_RS15665 (WP_011397300.1, 184 aa), HCH_RS17140 (WP_011397626.1, 190 aa), HCH_RS19375 (WP_011398108.1, 198 aa)
  (1) (Z)-3-ureidoacrylate + H2O + H(+) = (Z)-3-aminoacrylate + NH4(+) + CO2. (2) (Z)-2-methylureidoacrylate + H2O + H(+) = (Z)-2-methylaminoacrylate + NH4(+) + CO2
- RidA, Enamine deaminase RidA (COG0251; EC 3.5.99.10): HCH_RS09105 (WP_011395914.1, 133 aa), HCH_RS19000 (WP_011398033.1, 128 aa), HCH_RS28470 (WP_011400015.1, 128 aa)
  (1) 2-iminobutanoate + H2O = 2-oxobutanoate + NH4(+). (2) 2-iminopropanoate + H2O = pyruvate + NH4(+)
- NfnB, Malonic semialdehyde reductase (COG0778; EC 1.1.1.298): HCH_RS11295 (WP_011396367.1, 238 aa), HCH_RS16080 (WP_011397396.1, 205 aa), HCH_RS20050 (WP_011398254.1, 188 aa), HCH_RS27155 (WP_011399744.1, 375 aa), HCH_RS29160 (WP_011400156.1, 216 aa)
  3-hydroxypropanoate + NADP(+) = 3-oxopropanoate + NADPH + H(+)
- YdfG, 3-hydroxy acid dehydrogenase (COG4221; 1.1.1.298;EC 1.1.1.381): HCH_RS08960 (WP_011395881.1, 259 aa), HCH_RS15005 (WP_041598684.1, 104 aa), HCH_RS29935 (WP_011400322.1, 288 aa), HCH_RS32340 (WP_011396803.1, 1957 aa)
  3-hydroxypropanoate + NADP(+) = 3-oxopropanoate + NADPH + H(+); L-allo-threonine + NADP(+) = aminoacetone + CO2 + NADPH
- RutF, NADH-flavin reductase (COG1853; EC 1.5.1.42): HCH_RS00845 (WP_011394179.1, 210 aa), HCH_RS10135 (WP_011396119.1, 204 aa)
  FMNH2 + NAD(+) = FMN + NADH + 2 H(+)
- UraA, Xanthine/uracil permease (COG2233): HCH_RS20835 (WP_041599797.1, 420 aa)
Not found in this genome: SsuD (COG2141)

Pathway or system: Pyrimidine degradation.
